L-rhamnose metabolism in Caballeronia choica

Class: Carbohydrate metabolism. Proteins placed by automatic annotation (unreviewed entries).

Member: L-rhamnose mutarotase (EC 5.1.3.32). Genes: rhaM (AWB68_05304, A0A158KBX7)
  alpha-L-rhamnose = beta-L-rhamnose [RHEA:25584]
